# Cell cycle organisation > DNA replication > elongation > DNA polymerase alpha complex > catalytic component POLA1

Organism: Helianthus annuus
Source: MapMan bin assignment (PLAZA 5.0)

Genes assigned to this bin (1):
- HanXRQChr14g0449061

Identifier: 13.2.3.1.1
Parent bin: Cell cycle organisation > DNA replication > elongation > DNA polymerase alpha complex
